Carbohydrate metabolism > fermentation > acetic acid biosynthesis
Physcomitrium patens, MapMan bin assignment (MapMan store resource 542)

Identifier: 3.11.1
Parent bin: Carbohydrate metabolism > fermentation
Child terms with annotated genes: Carbohydrate metabolism > fermentation > acetic acid biosynthesis > pyruvate decarboxylase (PDC) (4); Carbohydrate metabolism > fermentation > acetic acid biosynthesis > aldehyde dehydrogenase (ALDH2B) (1)

Carbohydrate metabolism > fermentation > acetic acid biosynthesis > pyruvate decarboxylase (PDC) (4):
- pp3c17_2040v3.1
- pp3c19_19330v3.1
- pp3c1_22470v3.1
- pp3c3_15510v3.1

Carbohydrate metabolism > fermentation > acetic acid biosynthesis > aldehyde dehydrogenase (ALDH2B) (1):
- pp3c4_32160v3.1
